Novobiocin biosynthesis - Candidatus Nitrospira kreftii
KEGG pathway nkf00401
Organism: Candidatus Nitrospira kreftii (Prokaryotes > Bacteria > Nitrospirota > Nitrospira)
Genes are placed on KEGG's reference pathway by orthology. The organism may not use every step.
Class: Metabolism > Biosynthesis of other secondary metabolites

## Reactions
  L-Tyrosine <=> 3-(4-Hydroxyphenyl)pyruvate. L-Tyrosine + 2-Oxoglutarate <=> 3-(4-Hydroxyphenyl)pyruvate + L-Glutamate (R00734, EC 2.6.1.1, 2.6.1.9). Catalysed by aspartate aminotransferase: Nkreftii_001900; histidinol-phosphate aminotransferase: Nkreftii_003578.
  Prephenate => 3-(4-Hydroxyphenyl)pyruvate. Prephenate + NAD+ <=> 3-(4-Hydroxyphenyl)pyruvate + CO2 + NADH + H+ (R01728, EC 1.3.1.12). Catalysed by prephenate dehydrogenase: Nkreftii_003576.
